AGORA2 Neisseria macacae ATCC 33926: genome-scale metabolic model of Neisseria macacae ATCC 33926 (version 2.01)
AGORA2 reconstructs the metabolism of human-associated microbes: drafts from KBase/ModelSEED refined with the DEMETER pipeline (Heinken et al. 2023, PMID 36658342).

The model has 1298 reactions, 1183 metabolites and 633 genes. Metabolites by compartment: cytoplasm 935, extracellular 124, periplasm 124.
Reactions are grouped by the subsystem they have in other AGORA2 strains.

Subsystems (reactions, genes):
- Transport, periplasmatic: 256, 0
- Exchange/demand reaction: 141, 112
- Glycerophospholipid metabolism: 133, 22
- Fatty acid synthesis: 103, 9
- Nucleotide interconversion: 56, 29
- Lipopolysaccharide biosynthesis: 31, 20
- Folate metabolism: 27, 27
- Valine, leucine, and isoleucine metabolism: 26, 15
- Glycolysis/gluconeogenesis: 25, 30
- Cell wall biosynthesis: 25, 19
- Methionine and cysteine metabolism: 22, 22
- Arginine and proline metabolism: 20, 15
- Pyruvate metabolism: 19, 23
- Citric acid cycle: 18, 22
- Peptide metabolism: 18, 3
- Pentose phosphate pathway: 18, 18
- Terpenoid backbone biosynthesis: 17, 11
- Biotin metabolism: 15, 6
- Glycine, serine, alanine, and threonine metabolism: 15, 19
- NAD metabolism: 14, 16
- Histidine metabolism: 14, 14
- CoA synthesis: 12, 12
- Propanoate metabolism: 12, 16
- Vitamin B6 metabolism: 12, 11
- Tryptophan metabolism: 12, 15
- Phenylalanine metabolism: 12, 13
- Vitamin B12 metabolism: 11, 5
- Purine synthesis: 11, 10
- Thiamine metabolism: 11, 13
- Vitamin B2 metabolism: 11, 10
- Pyrimidine synthesis: 11, 19
- Ubiquinone and other terpenoid-quinone biosynthesis: 10, 7
- Lysine metabolism: 10, 11
- Alanine and aspartate metabolism: 9, 10
- Respiration: 8, 7
- Heme synthesis: 8, 9
- Urea cycle: 7, 7
- Glutathione metabolism: 6, 6
- Pentose and glucuronate interconversions: 6, 8
- Drug metabolism: 6, 2
- Pyrimidine catabolism: 6, 6
- Starch and sucrose metabolism: 6, 3
- Glutamate metabolism: 6, 5
- Tyrosine metabolism: 5, 8
- Purine catabolism: 5, 5
- Butanoate metabolism: 5, 4
- Sulfur metabolism: 5, 7
- Fructose and mannose metabolism: 5, 7
- Beta-alanine metabolism: 4, 3
- Fatty acid oxidation: 4, 6
- Nucleotide salvage pathway: 4, 3
- Cholesterol metabolism: 4, 5
- Aminosugar metabolism: 4, 5
- Nitrogen metabolism: 4, 3
- Tetrahydrobiopterin metabolism: 3, 3
- Glyoxylate and dicarboxylate metabolism: 3, 3
- Inositol phosphate metabolism: 3, 2
- Aminobenzoate degradation: 2, 4
- Galactose metabolism: 2, 2
- Nucleotide sugar metabolism: 2, 2
- tRNA Charging: 2, 2
- Others: 2, 2
- ROS detoxification: 2, 3
- Unassigned: 2, 1
- Ascorbate and aldarate metabolism: 1, 1
- Miscellaneous: 1, 3
- Biosynthesis of siderophore group nonribosomal peptides: 1, 1
- Squalene and cholesterol synthesis: 1, 1
- Oxidative phosphorylation: 1, 1
- Vitamin A metabolism: 1, 3
- Carbon fixation in photosynthetic organisms: 1, 1
- Selenoamino acid metabolism: 1, 1
- Bile acid synthesis: 1, 3
- Reactions with no subsystem: 1, 0

Biomass reaction biomass362: 0.0030965 10-Formyltetrahydrofolate + 0.0030965 2-Demethylmenaquinone 8 + 0.0030965 5-Methyltetrahydrofolate + 0.0030965 acyl carrier protein + 0.025011 Peptidoglycan polymer (n subunits) + 0.0030965 Adenosylcobalamin + 0.42793 L-alanine + 0.0030965 S-Adenosyl-L-methionine + 0.2467 L-arginine + 0.20083 L-asparagine + 0.20083 L-aspartate + 40.1102 ATP + 0.0030965 calcium(2+) + 0.0030965 Chloride + 0.010648 cardiolipin (tetraoctadecanoyl, n-C18:0) + 0.010648 cardiolipin (14-methyl-hexadecanoyl, anteiso-C17) + 0.010648 cardiolipin (15-methyl-hexadecanoyl, iso-C17) + 0.0030965 Coenzyme A + 0.0030965 Co2+ + 0.025011 core oligosaccharide lipid A + 0.084104 CTP + 0.0030965 Cu2+ + 0.076146 L-cysteine + 0.015627 dATP + 0.016414 dCTP + 0.016414 dGTP + DNA replication + 0.02504 dTDP-L-rhamnose + 0.015627 dTTP + 0.0030965 Flavin adenine dinucleotide oxidized + 0.0030965 Fe2+ + 0.0030965 Fe3+ + 0.21909 L-glutamine + 0.21909 L-glutamate + 0.50987 Glycine + 0.0030965 Reduced glutathione + 0.13541 GTP + 35.5403 Water + 0.079264 L-histidine + 0.2418 L-isoleucine + 0.0030965 potassium + 0.02504 KDO(2)-lipid IV(A) with laurate + 0.37539 L-leucine + 0.28544 L-lysine + 0.1278 L-methionine + 0.0030965 magnesium + 0.0030965 Mn2+ + 0.0030965 Menaquinone 8 + 0.0030965 Nicotinamide adenine dinucleotide + 0.0030965 Nicotinamide adenine dinucleotide phosphate + 0.010648 phosphatidylethanolamine (dioctadecanoyl, n-C18:0) + 0.010648 Phosphatidylethanolamine (14-methyl-hexadecanoyl, anteiso-C17) + 0.010648 Phosphatidylethanolamine (15-methyl-hexadecanoyl, iso-C17) + 0.010648 Phosphatidylglycerol (dioctadecanoyl, n-C18:0) + 0.010648 Phosphatidylglycerol (14-methyl-hexadecanoyl, anteiso-C17) + 0.010648 Phosphatidylglycerol (15-methyl-hexadecanoyl, iso-C17) + 0.15452 L-phenylalanine + 0.0030965 Protoheme + 0.18435 L-proline + Protein biosynthesis + 0.0030965 Putrescine + 0.0030965 Pyridoxal 5-phosphate + 0.0030965 Ubiquinone-8 + 0.0030965 Riboflavin + RNA transcription + 0.17946 L-serine + 0.0030965 Siroheme + 0.0030965 sulfate + 0.0030965 Spermidine + 0.0030965 5,6,7,8-Tetrahydrofolate + 0.0030965 Thiamine diphosphate + 0.21107 L-threonine + 0.047202 L-tryptophan + 0.12068 L-tyrosine + 0.025011 Undecaprenyl diphosphate + 0.090832 UTP + 0.35223 L-valine + 0.0030965 Zinc => 0.025011 Peptidoglycan polymer (n-1 subunits) + 40 ADP + 0.0030965 apoprotein + Produced biomass + 0.0030965 Cobinamide + 0.0030965 5,6-Dimethylbenzimidazole + 40 proton + 39.9969 hydrogenphosphate + 0.4846 Diphosphate